L-valine biosynthesis in Bradyrhizobium ivorense

Class: Amino-acid biosynthesis. Proteins placed by automatic annotation (unreviewed entries).

Sub-pathway: L-valine from pyruvate
Step 1 of 4: acetolactate synthase (EC 2.2.1.6). Genes: ilvH (CI1B_62950, A0A508TPC7), ilvI_3 (CI1B_62930, A0A508TPW3)
  2 pyruvate + H(+) = (2S)-2-acetolactate + CO2 [RHEA:25249]
Step 2 of 4: ketol-acid reductoisomerase (NADP(+)) (EC 1.1.1.86); ketol-acid reductoisomerase [NAD(P)(+)] (EC 1.1.1.383). Genes: ilvC (CI1B_62990, A0A508TPF3)
  (2R)-2,3-dihydroxy-3-methylbutanoate + NADP(+) = (2S)-2-acetolactate + NADPH + H(+) [RHEA:22068]
  (2R,3R)-2,3-dihydroxy-3-methylpentanoate + NADP(+) = (S)-2-ethyl-2-hydroxy-3-oxobutanoate + NADPH + H(+) [RHEA:13493]
Step 3 of 4: dihydroxy-acid dehydratase (EC 4.2.1.9). Genes: ilvD_1 (CI1B_52390, A0A508TJN7)
  (2R)-2,3-dihydroxy-3-methylbutanoate = 3-methyl-2-oxobutanoate + H2O [RHEA:24809]
  (2R,3R)-2,3-dihydroxy-3-methylpentanoate = (S)-3-methyl-2-oxopentanoate + H2O [RHEA:27694]
Step 3 of 4: dihydroxy-acid dehydratase (EC 4.2.1.9). Genes: ilvD_2 (CI1B_71130, A0A508TU44)
  (2R,3R)-2,3-dihydroxy-3-methylpentanoate = (S)-3-methyl-2-oxopentanoate + H2O [RHEA:27694]
  (2R)-2,3-dihydroxy-3-methylbutanoate = 3-methyl-2-oxobutanoate + H2O [RHEA:24809]
Step 4 of 4: branched-chain-amino-acid transaminase (EC 2.6.1.42). Genes: ilvE (CI1B_24940, A0A508T1S0)
  L-leucine + 2-oxoglutarate = 4-methyl-2-oxopentanoate + L-glutamate [RHEA:18321]
  L-isoleucine + 2-oxoglutarate = (S)-3-methyl-2-oxopentanoate + L-glutamate [RHEA:24801]
  L-valine + 2-oxoglutarate = 3-methyl-2-oxobutanoate + L-glutamate [RHEA:24813]
